phaeogem Hapterophycus canaliculatus MALE: choline biosynthesis III
Organism: Hapterophycus canaliculatus
3 reactions and 12 genes.

1. CTP:choline-phosphate cytidylyltransferase (2.7.7.15-RXN)
   CTP + phosphocholine + H+ -> CDP-choline + diphosphate  (cytosol)
   Genes: (H_canaliculatus_M_contigs46492_1_1) or (H_canaliculatus_M_contigs16530_1_1)

2. diacylglycerol cholinephosphotransferase (RXN-5781)
   a 1,2-diacyl-sn-glycerol + CDP-choline <-> a phosphatidylcholine + CMP + H+  (cytosol)
   Genes: (H_canaliculatus_M_contigs192_2_1) or (H_canaliculatus_M_contigs10384_1_1) or (H_canaliculatus_M_contigs192_2_1 and H_canaliculatus_M_contigs10384_1_1) or (H_canaliculatus_M_contigs19461_1_1 and H_canaliculatus_M_contigs1761_1_1) or (H_canaliculatus_M_contigs21936_1_1 and H_canaliculatus_M_contigs43598_1_1 and H_canaliculatus_M_contigs42208_1_1) or (H_canaliculatus_M_contigs19461_1_1)

3. N-acylphosphatidylethanolamine-specific phospholipase D (PHOSCHOL-RXN)
   a phosphatidylcholine + H2O -> a phosphatidate + choline + H+  (cytosol)
   Genes: (H_canaliculatus_M_contigs34705_1_1) or (H_canaliculatus_M_contigs58321_1_1) or (H_canaliculatus_M_contigs54872_1_1)